Protein ubiquitination in Thamnocephalis sphaerospora

Class: Protein modification. Proteins placed by automatic annotation (unreviewed entries).

Other members. Genes: THASP1DRAFT_19936 (A0A4P9XI20), THASP1DRAFT_20333 (A0A4P9XI55), THASP1DRAFT_20187 (A0A4P9XID2), THASP1DRAFT_23863 (A0A4P9XPX8), THASP1DRAFT_34689 (A0A4P9XR39), THASP1DRAFT_29101 (A0A4P9XT02), THASP1DRAFT_14054 (A0A4P9XTT2), THASP1DRAFT_22171 (A0A4P9XUY8), THASP1DRAFT_14276 (A0A4P9XVJ3), THASP1DRAFT_21705 (A0A4P9XYV9)
